EMBL GEMs Acetobacter papayae JCM 25143: Fatty Acid Metabolism
Organism: Acetobacter papayae JCM 25143
4 reactions.
The model file names no subsystems; reactions are grouped by the subsystem or pathway that their identifiers have in BiGG, VMH, KEGG or MetaCyc, so a group may be only a fragment of its pathway.

reaction | equation | compartment | EC | gene rule | PMID
Stearoyl CoA desaturase  n C180CoA   n C181CoA | H+ + NADPH + O2 + Stearoyl-CoA (n-C18:0CoA) -> 2 H2O + NADP+ + Octadecenoyl-CoA (n-C18:1CoA) | cytosol | 1.14.19.1 | - | -
Fatty acid oxidation (tetradecanoate) | ATP + 7 CoA + 6 FAD + 6 H2O + 6 NAD+ + Tetradecanoate (n-C14:0) -> 7 Acetyl-CoA + AMP + 6 FADH2 + 6 H+ + 6 NADH + Diphosphate | cytosol | - | - | -
FAO10 | ATP + 9 CoA + 7 FAD + 8 H2O + 8 NAD+ + Octadecenoate (n-C18:1) -> 9 Acetyl-CoA + AMP + 7 FADH2 + 8 H+ + 8 NADH + Diphosphate | cytosol | - | - | -
Fatty acid oxidation (octadecanoate) | ATP + 9 CoA + 8 FAD + 8 H2O + 8 NAD+ + Octadecanoate (n-C18:0) -> 9 Acetyl-CoA + AMP + 8 FADH2 + 8 H+ + 8 NADH + Diphosphate | cytosol | - | - | -